Organism: Triticum dicoccoides
Source: MapMan bin assignment (PLAZA 5.0)

Genes assigned to this bin (2):
- LOC119268040 (piezo-type mechanosensitive ion channel homolog)
- LOC119275925 (piezo-type mechanosensitive ion channel homolog)

MapMan bin: Solute transport > channels > mechanosensitive ion channel (Piezo)
Identifier: 24.3.17
Parent bin: Solute transport > channels
